MapMan bin: Protein modification > methylation > protein-S-isoprenylcysteine O-carboxy-methyltransferase
Species: Calamus simplicifolius
Database: MapMan bin assignment (PLAZA 5.0)
Identifier: 18.10.4
Parent bin: Protein modification > methylation

Genes assigned to this bin (1):
- CALSI_Maker00032840
